Pathway: Terpenoid backbone biosynthesis - Rasiella rasia
KEGG pathway mgel00900
Organism: Rasiella rasia (Prokaryotes > Bacteria > Bacteroidota > Rasiella)
The steps and any description are KEGG's general ones. This genome's genes are matched to them by orthology.
Only part of this genome's gene assignments is listed here.
Class: Metabolism > Metabolism of terpenoids and polyketides

C10-C20 isoprenoid biosynthesis, bacteria (module M00364, complete in this genome):
(1) Dimethylallyl diphosphate + Isopentenyl diphosphate => Geranyl diphosphate. Dimethylallyl diphosphate + Isopentenyl diphosphate <=> Diphosphate + Geranyl diphosphate (R01658, EC 2.5.1.1). Catalysed by geranylgeranyl diphosphate synthase, type II: G5B37_08935.
(2) Geranyl diphosphate + Isopentenyl diphosphate => trans,trans-Farnesyl diphosphate. Geranyl diphosphate + Isopentenyl diphosphate <=> Diphosphate + trans,trans-Farnesyl diphosphate (R02003, EC 2.5.1.10). Catalysed by geranylgeranyl diphosphate synthase, type II: G5B37_08935.
(3) trans,trans-Farnesyl diphosphate + Isopentenyl diphosphate => Geranylgeranyl diphosphate. trans,trans-Farnesyl diphosphate + Isopentenyl diphosphate <=> Diphosphate + Geranylgeranyl diphosphate (R02061, EC 2.5.1.29). Catalysed by geranylgeranyl diphosphate synthase, type II: G5B37_08935.

Further reactions:
- Acetyl-CoA <=> Acetoacetyl-CoA. 2 Acetyl-CoA <=> CoA + Acetoacetyl-CoA (R00238, EC 2.3.1.9). Catalysed by acetyl-CoA C-acetyltransferase: G5B37_02580.
- Isopentenyl diphosphate <=> Dimethylallyl diphosphate (R01123, EC 5.3.3.2). Catalysed by isopentenyl-diphosphate Delta-isomerase: idi (G5B37_05485).
- D-Glyceraldehyde 3-phosphate + Pyruvate <=> 1-Deoxy-D-xylulose 5-phosphate. Pyruvate + D-Glyceraldehyde 3-phosphate <=> 1-Deoxy-D-xylulose 5-phosphate + CO2 (R05636, EC 2.2.1.7). Catalysed by 1-deoxy-D-xylulose-5-phosphate synthase: dxs (G5B37_08990).
- trans,trans-Farnesyl diphosphate => di-trans,poly-cis-Undecaprenyl diphosphate. trans,trans-Farnesyl diphosphate + 8 Isopentenyl diphosphate <=> di-trans,poly-cis-Undecaprenyl diphosphate + 8 Diphosphate (R06447, EC 2.5.1.31). Catalysed by undecaprenyl diphosphate synthase: G5B37_11595.
- S-Farnesyl protein => Protein C-terminal S-farnesyl-L-cysteine. S-Farnesyl protein + H2O <=> Protein C-terminal S-farnesyl-L-cysteine + Peptide (R09845, EC 3.4.24.84). Catalysed by STE24 endopeptidase: G5B37_00065.

Modules complete in this genome:
- C10-C20 isoprenoid biosynthesis, bacteria (M00364)
